Fatty acid biosynthesis in Rubritalea squalenifaciens DSM 18772

Class: Lipid metabolism. Proteins placed by automatic annotation (unreviewed entries).

Member: enoyl-[acyl-carrier-protein] reductase (NADH) (EC 1.3.1.9); trans-2-enoyl-CoA reductase (NAD(+)) (EC 1.3.1.44). Genes: fabV (SAMN02745181_3252, A0A1M6PP81)
  a 2,3-saturated acyl-[ACP] + NAD(+) = a (2E)-enoyl-[ACP] + NADH + H(+) [RHEA:10240]
  a 2,3-saturated acyl-CoA + NAD(+) = a (2E)-enoyl-CoA + NADH + H(+) [RHEA:18177]
Member: beta-ketoacyl-[acyl-carrier-protein] synthase III (EC 2.3.1.180). Genes: fabH (SAMN02745181_1878, A0A1M6IPG0)
  malonyl-[ACP] + acetyl-CoA + H(+) = 3-oxobutanoyl-[ACP] + CO2 + CoA [RHEA:12080]
Member: 3-oxoacyl-[acyl-carrier-protein] reductase (EC 1.1.1.100). Genes: SAMN02745181_1537 (A0A1M6HQB6)
  a (3R)-hydroxyacyl-[ACP] + NADP(+) = a 3-oxoacyl-[ACP] + NADPH + H(+) [RHEA:17397]
Member: beta-ketoacyl-[acyl-carrier-protein] synthase I (EC 2.3.1.41); beta-ketoacyl-[acyl-carrier-protein] synthase II (EC 2.3.1.179). Genes: SAMN02745181_3566 (A0A1M6R7C9)
  a fatty acyl-[ACP] + malonyl-[ACP] + H(+) = a 3-oxoacyl-[ACP] + holo-[ACP] + CO2 [RHEA:22836]
  (9Z)-hexadecenoyl-[ACP] + malonyl-[ACP] + H(+) = 3-oxo-(11Z)-octadecenoyl-[ACP] + holo-[ACP] + CO2 [RHEA:55040]
Other members. Genes: SAMN02745181_0188 (A0A1M6BDZ6), acpP (SAMN02745181_1638, A0A1M6I0D6)
